Alanine, aspartate and glutamate metabolism in Candidatus Ishikawaella capsulata Mpkobe
Subsystem of KBase model GCF_000828515.1, a genome-scale metabolic model of Candidatus Ishikawaella capsulata Mpkobe. It holds 7 reactions and 5 genes.
The model file names no subsystems; reactions are grouped by the subsystem or pathway that their identifiers have in BiGG, VMH, KEGG or MetaCyc, so a group may be only a fragment of its pathway.

1. L-Citrulline:L-aspartate ligase (AMP-forming), EC 6.3.4.5
   ATP + L-Aspartate + Citrulline <-> PPi + AMP + 2 H+ + L-Argininosuccinate  (cytosol)
   Genes: ICMP_RS00130

2. 2-(Nomega-L-arginino)succinate arginine-lyase (fumarate-forming), EC 4.3.2.1
   L-Argininosuccinate <-> L-Arginine + Fumarate  (cytosol)
   Genes: ICMP_RS00135

3. L-Aspartate ammonia-lyase, EC 3.5.1.38, 4.3.1.1
   L-Aspartate <-> NH3 + Fumarate  (cytosol)
   Genes: ICMP_RS03040

4. L-Aspartate:ammonia ligase (AMP-forming), EC 6.3.1.1, 6.3.5.4
   ATP + NH3 + L-Aspartate -> PPi + AMP + 2 H+ + L-Asparagine  (cytosol)

5. L-Alanine:glyoxylate aminotransferase, EC 2.6.1.44
   L-Alanine + Glyoxalate <-> Pyruvate + Glycine  (cytosol)
   Genes: ICMP_RS02525

6. L-Alanine:2-oxoglutarate aminotransferase, EC 2.6.1.2
   Pyruvate + L-Glutamate -> 2-Oxoglutarate + L-Alanine  (cytosol)

7. L-Aspartate:2-oxoglutarate aminotransferase, EC 2.6.1.1
   2-Oxoglutarate + L-Aspartate <-> L-Glutamate + Oxaloacetate  (cytosol)
   Genes: ICMP_RS02920

Genes: ICMP_RS00135, ICMP_RS02525, ICMP_RS02920, ICMP_RS00130, ICMP_RS03040